Amino acid metabolism > biosynthesis > pyruvate family > pyruvate-derived amino acids > acetolactate synthase complex > catalytic subunit
Ostreococcus lucimarinus, MapMan bin assignment (Mercator4 X4, Ensembl Plants 39)

Identifier: 4.1.3.2.1.1
Parent bin: Amino acid metabolism > biosynthesis > pyruvate family > pyruvate-derived amino acids > acetolactate synthase complex

Genes assigned to this bin (1):
- OSTLU_51596 (hypothetical protein)
